Organism: Saccharomyces cerevisiae S288C

Components:
1. MCM3 (DNA replication licensing factor MCM3, UniProt P24279)
2. MCM5 (Minichromosome maintenance protein 5, UniProt P29496)
3. MCM7 (DNA replication licensing factor MCM7, UniProt P38132)
4. PSF2 (DNA replication complex GINS protein PSF2, UniProt P40359)
5. CTF4 (DNA polymerase alpha-binding protein, UniProt Q01454)
6. SLD5 (DNA replication complex GINS protein SLD5, UniProt Q03406)
7. PSF3 (DNA replication complex GINS protein PSF3, UniProt Q12146)
8. PSF1 (DNA replication complex GINS protein PSF1, UniProt Q12488)

Evidence: machine learning method evidence used in automatic assertion (ECO:0008004)

Complex: Predicted complex CTF4-MCM3-MCM5-MCM7 and others
Complex Portal accession: CPX-27501